S-adenosyl-L-methionine biosynthesis in Peptostreptococcus porci

Class: Amino-acid biosynthesis. Proteins placed by automatic annotation (unreviewed entries).

Sub-pathway: S-adenosyl-L-methionine from L-methionine
Step 1 of 1: methionine adenosyltransferase (EC 2.5.1.6). Genes: metK (FYJ71_05620, A0A6N7XGE1)
  L-methionine + ATP + H2O = S-adenosyl-L-methionine + phosphate + diphosphate [RHEA:21080]
